Organism: Dimorphilus gyrociliatus. Proteins placed by automatic annotation (unreviewed entries).

Sub-pathway: pyruvate from L-alanine
Step 1 of 1: alanine transaminase (EC 2.6.1.2). Genes: DGYR_LOCUS7260 (A0A7I8VRP4)
  L-alanine + 2-oxoglutarate = pyruvate + L-glutamate [RHEA:19453]

Pathway: L-alanine degradation via transaminase pathway (amino-acid degradation) in Dimorphilus gyrociliatus.
